Tetrahydrofolate interconversion in Heliocybe sulcata

Class: One-carbon metabolism. Proteins placed by automatic annotation (unreviewed entries).

Member: glycine hydroxymethyltransferase (EC 2.1.2.1). Genes: OE88DRAFT_1737000 (A0A5C3MV69)
  (6R)-5,10-methylene-5,6,7,8-tetrahydrofolate + glycine + H2O = (6S)-5,6,7,8-tetrahydrofolate + L-serine [RHEA:15481]
Member: formate--tetrahydrofolate ligase (EC 6.3.4.3). Genes: OE88DRAFT_1653415 (A0A5C3NB44)
  (6S)-5,6,7,8-tetrahydrofolate + formate + ATP = (6R)-10-formyltetrahydrofolate + ADP + phosphate [RHEA:20221]
Other members. Genes: OE88DRAFT_934180 (A0A5C3NA97), OE88DRAFT_1718570 (A0A5C3NE52)
